Transport, extracellular in Lactobacillus casei ERR2221304 (part 1 of 2)
Subsystem of AGORA2 Lactobacillus casei ERR2221304, a genome-scale metabolic model of Lactobacillus casei ERR2221304, version 2.01. It holds 154 reactions and 135 genes.
Reactions are grouped by the subsystem they have in other AGORA2 strains.

reaction | equation | compartment | EC | gene rule | PMID
meso-2,6-Diaminoheptanedioate transport via proton symport, reversible | meso-2,6-Diaminoheptanedioate [extracellular] + H+ [extracellular] <=> meso-2,6-Diaminoheptanedioate [cytoplasm] + H+ [cytoplasm] | several | - | - | -
4-aminobenzoic acid transport via proton symport | 4-Aminobenzoate [extracellular] + H+ [extracellular] => 4-Aminobenzoate [cytoplasm] + H+ [cytoplasm] | several | - | - | -
4-Hydroxybenzoate transport via proton symport | 4-hydroxybenzoate [extracellular] + H+ [extracellular] <=> 4-hydroxybenzoate [cytoplasm] + H+ [cytoplasm] | several | - | - | -
Transport of 4-Aminobutyrate  via Proton Symport, Reversible | 4-Aminobutanoate [extracellular] + H+ [extracellular] <=> 4-Aminobutanoate [cytoplasm] + H+ [cytoplasm] | several | - | - | -
Acetaldehyde Reversible Transport | Acetaldehyde [extracellular] <=> Acetaldehyde [cytoplasm] | several | - | - | -
N-Acetyl-D-glucosamine transport via PEP:Pyr PTS | N-acetyl-D-glucosamine [extracellular] + Phosphoenolpyruvate [cytoplasm] => N-acetyl-D-glucosamine 6-phosphate(2-) [cytoplasm] + Pyruvate [cytoplasm] | several | 2.7.1.69 | ERR2221304.contigs.RAST.CDS.1612 and unknown genes | -
acetate transporter | Acetate [extracellular] <=> Acetate [cytoplasm] | several | - | - | -
L-alanyl-L-aspartate transport via ABC system | L-alanyl-L-aspartate [extracellular] + ATP [cytoplasm] + H2O [cytoplasm] => ADP [cytoplasm] + L-alanyl-L-aspartate [cytoplasm] + H+ [cytoplasm] + phosphate [cytoplasm] | several | - | ERR2221304.contigs.RAST.CDS.741 or ERR2221304.contigs.RAST.CDS.2708 or ERR2221304.contigs.RAST.CDS.947 or ERR2221304.contigs.RAST.CDS.2710 or ERR2221304.contigs.RAST.CDS.739 or ERR2221304.contigs.RAST.CDS.950 or ERR2221304.contigs.RAST.CDS.948 or ERR2221304.contigs.RAST.CDS.740 or ERR2221304.contigs.RAST.CDS.2707 or ERR2221304.contigs.RAST.CDS.1925 or ERR2221304.contigs.RAST.CDS.737 or ERR2221304.contigs.RAST.CDS.952 or ERR2221304.contigs.RAST.CDS.927 or ERR2221304.contigs.RAST.CDS.2711 or ERR2221304.contigs.RAST.CDS.292 | -
L-alanyl-L-glutamine transport via ABC system | L-alanyl-L-glutamine [extracellular] + ATP [cytoplasm] + H2O [cytoplasm] => ADP [cytoplasm] + L-alanyl-L-glutamine [cytoplasm] + H+ [cytoplasm] + phosphate [cytoplasm] | several | - | ERR2221304.contigs.RAST.CDS.741 or ERR2221304.contigs.RAST.CDS.2708 or ERR2221304.contigs.RAST.CDS.947 or ERR2221304.contigs.RAST.CDS.950 or ERR2221304.contigs.RAST.CDS.2710 or ERR2221304.contigs.RAST.CDS.739 or ERR2221304.contigs.RAST.CDS.948 or ERR2221304.contigs.RAST.CDS.740 or ERR2221304.contigs.RAST.CDS.2707 or ERR2221304.contigs.RAST.CDS.952 or ERR2221304.contigs.RAST.CDS.1925 or ERR2221304.contigs.RAST.CDS.737 or ERR2221304.contigs.RAST.CDS.292 or ERR2221304.contigs.RAST.CDS.2711 or ERR2221304.contigs.RAST.CDS.927 | -
L-alanyl-L-glutamate transport via ABC system | L-alanyl-L-glutamate [extracellular] + ATP [cytoplasm] + H2O [cytoplasm] => ADP [cytoplasm] + L-alanyl-L-glutamate [cytoplasm] + H+ [cytoplasm] + phosphate [cytoplasm] | several | - | ERR2221304.contigs.RAST.CDS.741 or ERR2221304.contigs.RAST.CDS.947 or ERR2221304.contigs.RAST.CDS.2708 or ERR2221304.contigs.RAST.CDS.2710 or ERR2221304.contigs.RAST.CDS.739 or ERR2221304.contigs.RAST.CDS.950 or ERR2221304.contigs.RAST.CDS.2707 or ERR2221304.contigs.RAST.CDS.740 or ERR2221304.contigs.RAST.CDS.948 or ERR2221304.contigs.RAST.CDS.927 or ERR2221304.contigs.RAST.CDS.2711 or ERR2221304.contigs.RAST.CDS.292 or ERR2221304.contigs.RAST.CDS.737 or ERR2221304.contigs.RAST.CDS.1925 or ERR2221304.contigs.RAST.CDS.952 | -
L-alanylglycine transport via ABC system | L-alanylglycine [extracellular] + ATP [cytoplasm] + H2O [cytoplasm] => ADP [cytoplasm] + L-alanylglycine [cytoplasm] + H+ [cytoplasm] + phosphate [cytoplasm] | several | - | ERR2221304.contigs.RAST.CDS.741 or ERR2221304.contigs.RAST.CDS.947 or ERR2221304.contigs.RAST.CDS.2708 or ERR2221304.contigs.RAST.CDS.950 or ERR2221304.contigs.RAST.CDS.739 or ERR2221304.contigs.RAST.CDS.2710 or ERR2221304.contigs.RAST.CDS.948 or ERR2221304.contigs.RAST.CDS.740 or ERR2221304.contigs.RAST.CDS.2707 or ERR2221304.contigs.RAST.CDS.2711 or ERR2221304.contigs.RAST.CDS.292 or ERR2221304.contigs.RAST.CDS.927 or ERR2221304.contigs.RAST.CDS.737 or ERR2221304.contigs.RAST.CDS.1925 or ERR2221304.contigs.RAST.CDS.952 | -
L-alanyl-L-histidine transport via ABC system | L-alanyl-L-histidine [extracellular] + ATP [cytoplasm] + H2O [cytoplasm] => ADP [cytoplasm] + L-alanyl-L-histidine [cytoplasm] + H+ [cytoplasm] + phosphate [cytoplasm] | several | - | ERR2221304.contigs.RAST.CDS.741 or ERR2221304.contigs.RAST.CDS.2708 or ERR2221304.contigs.RAST.CDS.947 or ERR2221304.contigs.RAST.CDS.950 or ERR2221304.contigs.RAST.CDS.2710 or ERR2221304.contigs.RAST.CDS.739 or ERR2221304.contigs.RAST.CDS.948 or ERR2221304.contigs.RAST.CDS.2707 or ERR2221304.contigs.RAST.CDS.740 or ERR2221304.contigs.RAST.CDS.1925 or ERR2221304.contigs.RAST.CDS.737 or ERR2221304.contigs.RAST.CDS.952 or ERR2221304.contigs.RAST.CDS.2711 or ERR2221304.contigs.RAST.CDS.292 or ERR2221304.contigs.RAST.CDS.927 | -
L-alanyl-L-leucine transport via ABC system | L-alanyl-L-leucine [extracellular] + ATP [cytoplasm] + H2O [cytoplasm] => ADP [cytoplasm] + L-alanyl-L-leucine [cytoplasm] + H+ [cytoplasm] + phosphate [cytoplasm] | several | - | ERR2221304.contigs.RAST.CDS.741 or ERR2221304.contigs.RAST.CDS.2708 or ERR2221304.contigs.RAST.CDS.947 or ERR2221304.contigs.RAST.CDS.2710 or ERR2221304.contigs.RAST.CDS.739 or ERR2221304.contigs.RAST.CDS.950 or ERR2221304.contigs.RAST.CDS.948 or ERR2221304.contigs.RAST.CDS.740 or ERR2221304.contigs.RAST.CDS.2707 or ERR2221304.contigs.RAST.CDS.2711 or ERR2221304.contigs.RAST.CDS.292 or ERR2221304.contigs.RAST.CDS.927 or ERR2221304.contigs.RAST.CDS.737 or ERR2221304.contigs.RAST.CDS.1925 or ERR2221304.contigs.RAST.CDS.952 | -
L-alanyl-L-threonine transport via ABC system | L-alanyl-L-threonine [extracellular] + ATP [cytoplasm] + H2O [cytoplasm] => ADP [cytoplasm] + L-alanyl-L-threonine [cytoplasm] + H+ [cytoplasm] + phosphate [cytoplasm] | several | - | ERR2221304.contigs.RAST.CDS.2708 or ERR2221304.contigs.RAST.CDS.947 or ERR2221304.contigs.RAST.CDS.741 or ERR2221304.contigs.RAST.CDS.739 or ERR2221304.contigs.RAST.CDS.2710 or ERR2221304.contigs.RAST.CDS.950 or ERR2221304.contigs.RAST.CDS.948 or ERR2221304.contigs.RAST.CDS.2707 or ERR2221304.contigs.RAST.CDS.740 or ERR2221304.contigs.RAST.CDS.952 or ERR2221304.contigs.RAST.CDS.737 or ERR2221304.contigs.RAST.CDS.1925 or ERR2221304.contigs.RAST.CDS.927 or ERR2221304.contigs.RAST.CDS.292 or ERR2221304.contigs.RAST.CDS.2711 | -
L-Alanine Reversible Transport via Proton Symport | L-alanine [extracellular] + H+ [extracellular] <=> L-alanine [cytoplasm] + H+ [cytoplasm] | several | - | - | -
arbutin transport via PEP:Pyr PTS | Arbutin [extracellular] + Phosphoenolpyruvate [cytoplasm] => Arbutin 6-phosphate [cytoplasm] + Pyruvate [cytoplasm] | several | - | unknown gene and ERR2221304.contigs.RAST.CDS.1405 and ERR2221304.contigs.RAST.CDS.1405 and ERR2221304.contigs.RAST.CDS.1405 and ERR2221304.contigs.RAST.CDS.1612 | -
L-arabinose transport via ABC system | L-arabinose [extracellular] + ATP [cytoplasm] + H2O [cytoplasm] => ADP [cytoplasm] + L-arabinose [cytoplasm] + H+ [cytoplasm] + phosphate [cytoplasm] | several | 3.6.3.17 | ERR2221304.contigs.RAST.CDS.1437 or ERR2221304.contigs.RAST.CDS.1448 | -
L arginine transport in via proton symport | L-arginine [extracellular] + H+ [extracellular] => L-arginine [cytoplasm] + H+ [cytoplasm] | several | - | - | -
arsenobetaine transport in via ABC system | Arsenobetaine [extracellular] + ATP [cytoplasm] + H2O [cytoplasm] => ADP [cytoplasm] + Arsenobetaine [cytoplasm] + H+ [cytoplasm] + phosphate [cytoplasm] | several | - | unknown gene and ERR2221304.contigs.RAST.CDS.2395 and ERR2221304.contigs.RAST.CDS.2394 | -
L-asparagine reversible transport via proton symport | L-asparagine [extracellular] + H+ [extracellular] <=> L-asparagine [cytoplasm] + H+ [cytoplasm] | several | - | - | -
L-aspartate reversible transport via proton symport | L-aspartate [extracellular] + H+ [extracellular] <=> L-aspartate [cytoplasm] + H+ [cytoplasm] | several | - | - | -
Biotin transport via ABC system | ATP [cytoplasm] + Biotin [extracellular] + H2O [cytoplasm] => ADP [cytoplasm] + Biotin [cytoplasm] + H+ [cytoplasm] + phosphate [cytoplasm] | several | - | ERR2221304.contigs.RAST.CDS.393 | -
butanesulfonate transport via ABC system | ATP [cytoplasm] + butanesulfonate [extracellular] + H2O [cytoplasm] => ADP [cytoplasm] + butanesulfonate [cytoplasm] + H+ [cytoplasm] + phosphate [cytoplasm] | several | - | ERR2221304.contigs.RAST.CDS.561 and unknown gene and (ERR2221304.contigs.RAST.CDS.1458 or ERR2221304.contigs.RAST.CDS.560 or ERR2221304.contigs.RAST.CDS.1548 or ERR2221304.contigs.RAST.CDS.1157 or ERR2221304.contigs.RAST.CDS.1544) | -
Calcium transport via proton antiport, irreversible | calcium(2+) [extracellular] + H+ [cytoplasm] => calcium(2+) [cytoplasm] + H+ [extracellular] | several | - | - | -
cadmium transport out via ABC system | ATP [cytoplasm] + Cadmium [cytoplasm] + H2O [cytoplasm] => ADP [cytoplasm] + Cadmium [extracellular] + H+ [cytoplasm] + phosphate [cytoplasm] | several | 3.6.3.3, 3.6.3.46 | ERR2221304.contigs.RAST.CDS.1597 or ERR2221304.contigs.RAST.CDS.295 or ERR2221304.contigs.RAST.CDS.88 or ERR2221304.contigs.RAST.CDS.463 | -
cadmium transport out via antiport, reversible | Cadmium [cytoplasm] + H+ [extracellular] + potassium [extracellular] <=> Cadmium [extracellular] + H+ [cytoplasm] + potassium [cytoplasm] | several | - | ERR2221304.contigs.RAST.CDS.533 | -
potassium transport via uniport reversible (facilitated diffusion) | potassium [extracellular] <=> potassium [cytoplasm] | several | - | - | -
Zinc transport out via antiport | H+ [extracellular] + potassium [extracellular] + Zinc [cytoplasm] <=> H+ [cytoplasm] + potassium [cytoplasm] + Zinc [extracellular] | several | - | ERR2221304.contigs.RAST.CDS.533 | -
zinc transport via ABC system | ATP [cytoplasm] + H2O [cytoplasm] + Zinc [extracellular] => ADP [cytoplasm] + H+ [cytoplasm] + phosphate [cytoplasm] + Zinc [cytoplasm] | several | 3.6.3.5 | (ERR2221304.contigs.RAST.CDS.313 or ERR2221304.contigs.RAST.CDS.320) and (ERR2221304.contigs.RAST.CDS.558 or ERR2221304.contigs.RAST.CDS.1779) and ERR2221304.contigs.RAST.CDS.557 | -
cellobiose transport via PEPPyr PTS | cellobiose [extracellular] + Phosphoenolpyruvate [cytoplasm] => 6-Phospho-beta-D-glucosyl-(1,4)-D-glucose [cytoplasm] + Pyruvate [cytoplasm] | several | - | ((ERR2221304.contigs.RAST.CDS.677 or ERR2221304.contigs.RAST.CDS.2020 or ERR2221304.contigs.RAST.CDS.245 or ERR2221304.contigs.RAST.CDS.314 or ERR2221304.contigs.RAST.CDS.723 or ERR2221304.contigs.RAST.CDS.722) and (ERR2221304.contigs.RAST.CDS.679 or ERR2221304.contigs.RAST.CDS.727 or ERR2221304.contigs.RAST.CDS.2017 or ERR2221304.contigs.RAST.CDS.1121)) or ERR2221304.contigs.RAST.CDS.680 or ERR2221304.contigs.RAST.CDS.1512 or ERR2221304.contigs.RAST.CDS.2018 | -
L-cysteinylglycine transport via ABC system | ATP [cytoplasm] + L-cysteinylglycine [extracellular] + H2O [cytoplasm] => ADP [cytoplasm] + L-cysteinylglycine [cytoplasm] + H+ [cytoplasm] + phosphate [cytoplasm] | several | - | ERR2221304.contigs.RAST.CDS.741 or ERR2221304.contigs.RAST.CDS.947 or ERR2221304.contigs.RAST.CDS.2708 or ERR2221304.contigs.RAST.CDS.950 or ERR2221304.contigs.RAST.CDS.2710 or ERR2221304.contigs.RAST.CDS.739 or ERR2221304.contigs.RAST.CDS.2707 or ERR2221304.contigs.RAST.CDS.740 or ERR2221304.contigs.RAST.CDS.948 or ERR2221304.contigs.RAST.CDS.737 or ERR2221304.contigs.RAST.CDS.1925 or ERR2221304.contigs.RAST.CDS.952 or ERR2221304.contigs.RAST.CDS.2711 or ERR2221304.contigs.RAST.CDS.292 or ERR2221304.contigs.RAST.CDS.927 | -
choline transport via ABC system | ATP [cytoplasm] + Choline [extracellular] + H2O [cytoplasm] => ADP [cytoplasm] + Choline [cytoplasm] + H+ [cytoplasm] + phosphate [cytoplasm] | several | - | ERR2221304.contigs.RAST.CDS.91 and ERR2221304.contigs.RAST.CDS.93 and ERR2221304.contigs.RAST.CDS.92 and ERR2221304.contigs.RAST.CDS.94 | -
Choline ABC transport | ATP [cytoplasm] + Choline sulfate [extracellular] + H2O [cytoplasm] => ADP [cytoplasm] + Choline sulfate [cytoplasm] + H+ [cytoplasm] + phosphate [cytoplasm] | several | - | ERR2221304.contigs.RAST.CDS.92 and ERR2221304.contigs.RAST.CDS.94 and ERR2221304.contigs.RAST.CDS.91 and ERR2221304.contigs.RAST.CDS.93 | -
CO2 Transporter via Diffusion | CO2 [extracellular] <=> CO2 [cytoplasm] | several | - | - | -
cobalt transport in/out via permease (no H+) | Co2+ [cytoplasm] <=> Co2+ [extracellular] | several | - | ERR2221304.contigs.RAST.CDS.1955 or ERR2221304.contigs.RAST.CDS.2353 or ERR2221304.contigs.RAST.CDS.1954 or ERR2221304.contigs.RAST.CDS.414 | -
L-carnitine transport via ABC system | ATP [cytoplasm] + L-Carnitine [extracellular] + H2O [cytoplasm] => ADP [cytoplasm] + L-Carnitine [cytoplasm] + H+ [cytoplasm] + phosphate [cytoplasm] | several | - | ERR2221304.contigs.RAST.CDS.92 and ERR2221304.contigs.RAST.CDS.94 and ERR2221304.contigs.RAST.CDS.91 and ERR2221304.contigs.RAST.CDS.93 | -
Crotono-betaine ABC transport | ATP [cytoplasm] + crotonobetaine [extracellular] + H2O [cytoplasm] => ADP [cytoplasm] + crotonobetaine [cytoplasm] + H+ [cytoplasm] + phosphate [cytoplasm] | several | - | unknown gene and ERR2221304.contigs.RAST.CDS.2395 and ERR2221304.contigs.RAST.CDS.2394 | -
L-cysteine reversible transport via proton symport | L-cysteine [extracellular] + H+ [extracellular] <=> L-cysteine [cytoplasm] + H+ [cytoplasm] | several | - | - | -
D-Alanine Transport via Proton Symport | D-alanine [extracellular] + H+ [extracellular] <=> D-alanine [cytoplasm] + H+ [cytoplasm] | several | - | ERR2221304.contigs.RAST.CDS.1472 or (ERR2221304.contigs.RAST.CDS.1472 and unknown gene) | -
Dextrin uptake via ABC transporter | ATP [cytoplasm] + Dextrin [extracellular] + H2O [cytoplasm] => ADP [cytoplasm] + Dextrin [cytoplasm] + H+ [cytoplasm] + phosphate [cytoplasm] | several | - | - | -
Deoxyribose transport via ABC system | ATP [cytoplasm] + 2-deoxy-D-ribose [extracellular] + H2O [cytoplasm] => ADP [cytoplasm] + 2-deoxy-D-ribose [cytoplasm] + H+ [cytoplasm] + phosphate [cytoplasm] | several | - | ERR2221304.contigs.RAST.CDS.2088 and ERR2221304.contigs.RAST.CDS.2089 and ERR2221304.contigs.RAST.CDS.2087 and ERR2221304.contigs.RAST.CDS.2086 | -
d_Serine transport via proton symport | H+ [extracellular] + D-serine [extracellular] <=> H+ [cytoplasm] + D-serine [cytoplasm] | several | - | ERR2221304.contigs.RAST.CDS.1472 | -
D-Lactate Transport via Proton Symport | H+ [extracellular] + D-lactate [extracellular] <=> H+ [cytoplasm] + D-lactate [cytoplasm] | several | - | - | -
ethanesulfonate transport via ABC system | ATP [cytoplasm] + ethanesulfonate [extracellular] + H2O [cytoplasm] => ADP [cytoplasm] + ethanesulfonate [cytoplasm] + H+ [cytoplasm] + phosphate [cytoplasm] | several | - | (ERR2221304.contigs.RAST.CDS.1458 or ERR2221304.contigs.RAST.CDS.560 or ERR2221304.contigs.RAST.CDS.1548 or ERR2221304.contigs.RAST.CDS.1157 or ERR2221304.contigs.RAST.CDS.1544) and unknown gene and ERR2221304.contigs.RAST.CDS.561 | -
ethanol reversible transport via proton symport | Ethanol [extracellular] + H+ [extracellular] <=> Ethanol [cytoplasm] + H+ [cytoplasm] | several | - | - | -
iron (II) transport via ABC system | ATP [cytoplasm] + Fe2+ [extracellular] + H2O [cytoplasm] => ADP [cytoplasm] + Fe2+ [cytoplasm] + H+ [cytoplasm] + phosphate [cytoplasm] | several | - | ERR2221304.contigs.RAST.CDS.1684 | -
iron (III) transport via ABC system | ATP [cytoplasm] + Fe3+ [extracellular] + H2O [cytoplasm] => ADP [cytoplasm] + Fe3+ [cytoplasm] + H+ [cytoplasm] + phosphate [cytoplasm] | several | 3.6.3.30 | - | -
formate transport via diffusion | Formate [extracellular] <=> Formate [cytoplasm] | several | - | - | -
D-fructose transport via PEP:Pyr PTS | D-Fructose [extracellular] + Phosphoenolpyruvate [cytoplasm] => D-Fructose 1-phosphate [cytoplasm] + Pyruvate [cytoplasm] | several | - | unknown gene and ERR2221304.contigs.RAST.CDS.2583 and ERR2221304.contigs.RAST.CDS.2583 and ERR2221304.contigs.RAST.CDS.1612 and ERR2221304.contigs.RAST.CDS.2583 | -
Transport of D-Fructose via Uniport | D-Fructose [extracellular] <=> D-Fructose [cytoplasm] | several | - | - | -
Galactitol transport via PEP:Pyr PTS | galactitol [extracellular] + Phosphoenolpyruvate [cytoplasm] => Galactitol 1-phosphate [cytoplasm] + Pyruvate [cytoplasm] | several | - | ERR2221304.contigs.RAST.CDS.21 and unknown genes and ERR2221304.contigs.RAST.CDS.1612 and (ERR2221304.contigs.RAST.CDS.2097 or ERR2221304.contigs.RAST.CDS.23) | -
D-glucosamine transport via PEP:Pyr PTS | D-Glucosamine [extracellular] + Phosphoenolpyruvate [cytoplasm] => D-Glucosamine 6-phosphate [cytoplasm] + Pyruvate [cytoplasm] | several | - | unknown gene and ERR2221304.contigs.RAST.CDS.1612 | -
gbbtn[c] ABC transport | ATP [cytoplasm] + gamma-butyrobetaine [extracellular] + H2O [cytoplasm] => ADP [cytoplasm] + gamma-butyrobetaine [cytoplasm] + H+ [cytoplasm] + phosphate [cytoplasm] | several | - | unknown gene and ERR2221304.contigs.RAST.CDS.2394 and ERR2221304.contigs.RAST.CDS.2395 | -
D-gluconate transport via proton symport, reversible | D-gluconate [extracellular] + H+ [extracellular] <=> D-gluconate [cytoplasm] + H+ [cytoplasm] | several | - | ERR2221304.contigs.RAST.CDS.1824 | -
D-glucose transport via ABC system | ATP [cytoplasm] + D-glucose [extracellular] + H2O [cytoplasm] => ADP [cytoplasm] + D-glucose [cytoplasm] + H+ [cytoplasm] + phosphate [cytoplasm] | several | 3.6.3.17 | ERR2221304.contigs.RAST.CDS.1437 or ERR2221304.contigs.RAST.CDS.1448 | -
D-glucose transport via PEP:Pyr PTS | D-glucose [extracellular] + Phosphoenolpyruvate [cytoplasm] => D-Glucose 6-phosphate [cytoplasm] + Pyruvate [cytoplasm] | several | - | ERR2221304.contigs.RAST.CDS.1612 and unknown genes | -
L-glutamine transport via ABC system | ATP [cytoplasm] + L-glutamine [extracellular] + H2O [cytoplasm] => ADP [cytoplasm] + L-glutamine [cytoplasm] + H+ [cytoplasm] + phosphate [cytoplasm] | several | 3.6.3.21 | (ERR2221304.contigs.RAST.CDS.1987 or ERR2221304.contigs.RAST.CDS.836) and (ERR2221304.contigs.RAST.CDS.1985 or ERR2221304.contigs.RAST.CDS.835 or ERR2221304.contigs.RAST.CDS.1986) and (ERR2221304.contigs.RAST.CDS.1986 or ERR2221304.contigs.RAST.CDS.834 or ERR2221304.contigs.RAST.CDS.1985 or ERR2221304.contigs.RAST.CDS.833) | -
L-glutamate transport via proton symport, reversible | L-glutamate [extracellular] + H+ [extracellular] <=> L-glutamate [cytoplasm] + H+ [cytoplasm] | several | - | - | -
Glycyl-L-asparagine transport via ABC system | ATP [cytoplasm] + Glycyl-L-asparagine [extracellular] + H2O [cytoplasm] => ADP [cytoplasm] + Glycyl-L-asparagine [cytoplasm] + H+ [cytoplasm] + phosphate [cytoplasm] | several | - | ERR2221304.contigs.RAST.CDS.741 or ERR2221304.contigs.RAST.CDS.947 or ERR2221304.contigs.RAST.CDS.2708 or ERR2221304.contigs.RAST.CDS.950 or ERR2221304.contigs.RAST.CDS.2710 or ERR2221304.contigs.RAST.CDS.739 or ERR2221304.contigs.RAST.CDS.948 or ERR2221304.contigs.RAST.CDS.740 or ERR2221304.contigs.RAST.CDS.2707 or ERR2221304.contigs.RAST.CDS.927 or ERR2221304.contigs.RAST.CDS.2711 or ERR2221304.contigs.RAST.CDS.292 or ERR2221304.contigs.RAST.CDS.737 or ERR2221304.contigs.RAST.CDS.1925 or ERR2221304.contigs.RAST.CDS.952 | -
Glycyl-L-aspartate transport via ABC system | ATP [cytoplasm] + Glycyl-L-aspartate [extracellular] + H2O [cytoplasm] => ADP [cytoplasm] + Glycyl-L-aspartate [cytoplasm] + H+ [cytoplasm] + phosphate [cytoplasm] | several | - | ERR2221304.contigs.RAST.CDS.2708 or ERR2221304.contigs.RAST.CDS.947 or ERR2221304.contigs.RAST.CDS.741 or ERR2221304.contigs.RAST.CDS.2710 or ERR2221304.contigs.RAST.CDS.739 or ERR2221304.contigs.RAST.CDS.950 or ERR2221304.contigs.RAST.CDS.2707 or ERR2221304.contigs.RAST.CDS.740 or ERR2221304.contigs.RAST.CDS.948 or ERR2221304.contigs.RAST.CDS.1925 or ERR2221304.contigs.RAST.CDS.737 or ERR2221304.contigs.RAST.CDS.952 or ERR2221304.contigs.RAST.CDS.927 or ERR2221304.contigs.RAST.CDS.2711 or ERR2221304.contigs.RAST.CDS.292 | -
Glycine betaine transport via ABC system | ATP [cytoplasm] + glycine betaine [extracellular] + H2O [cytoplasm] => ADP [cytoplasm] + glycine betaine [cytoplasm] + H+ [cytoplasm] + phosphate [cytoplasm] | several | - | (ERR2221304.contigs.RAST.CDS.2395 and unknown gene and ERR2221304.contigs.RAST.CDS.2394) or ERR2221304.contigs.RAST.CDS.983 or ERR2221304.contigs.RAST.CDS.984 or ERR2221304.contigs.RAST.CDS.2394 | -
sn-Glycerol 3-phosphate transport via ABC system | ATP [cytoplasm] + Glycerol 3-phosphate [extracellular] + H2O [cytoplasm] => ADP [cytoplasm] + Glycerol 3-phosphate [cytoplasm] + H+ [cytoplasm] + phosphate [cytoplasm] | several | 3.6.3.20 | ERR2221304.contigs.RAST.CDS.1938 or ERR2221304.contigs.RAST.CDS.1445 or ERR2221304.contigs.RAST.CDS.1995 | -
Gly-Cys ABC transporter | ATP [cytoplasm] + Gly-Cys [extracellular] + H2O [cytoplasm] => ADP [cytoplasm] + Gly-Cys [cytoplasm] + H+ [cytoplasm] + phosphate [cytoplasm] | several | - | ERR2221304.contigs.RAST.CDS.947 or ERR2221304.contigs.RAST.CDS.2708 or ERR2221304.contigs.RAST.CDS.741 or ERR2221304.contigs.RAST.CDS.950 or ERR2221304.contigs.RAST.CDS.739 or ERR2221304.contigs.RAST.CDS.2710 or ERR2221304.contigs.RAST.CDS.948 or ERR2221304.contigs.RAST.CDS.740 or ERR2221304.contigs.RAST.CDS.2707 or ERR2221304.contigs.RAST.CDS.927 or ERR2221304.contigs.RAST.CDS.292 or ERR2221304.contigs.RAST.CDS.2711 or ERR2221304.contigs.RAST.CDS.952 or ERR2221304.contigs.RAST.CDS.737 or ERR2221304.contigs.RAST.CDS.1925 | -
Glycerol Transport via Channel | Glycerol [cytoplasm] <=> Glycerol [extracellular] | several | - | ERR2221304.contigs.RAST.CDS.1037 or ERR2221304.contigs.RAST.CDS.2291 | -
Glycyl-L-glutamine transport via ABC system | ATP [cytoplasm] + Glycyl-L-glutamine [extracellular] + H2O [cytoplasm] => ADP [cytoplasm] + Glycyl-L-glutamine [cytoplasm] + H+ [cytoplasm] + phosphate [cytoplasm] | several | - | ERR2221304.contigs.RAST.CDS.741 or ERR2221304.contigs.RAST.CDS.2708 or ERR2221304.contigs.RAST.CDS.947 or ERR2221304.contigs.RAST.CDS.950 or ERR2221304.contigs.RAST.CDS.2710 or ERR2221304.contigs.RAST.CDS.739 or ERR2221304.contigs.RAST.CDS.740 or ERR2221304.contigs.RAST.CDS.2707 or ERR2221304.contigs.RAST.CDS.948 or ERR2221304.contigs.RAST.CDS.737 or ERR2221304.contigs.RAST.CDS.1925 or ERR2221304.contigs.RAST.CDS.952 or ERR2221304.contigs.RAST.CDS.927 or ERR2221304.contigs.RAST.CDS.2711 or ERR2221304.contigs.RAST.CDS.292 | -
Glycyl-L-glutamate transport via ABC system | ATP [cytoplasm] + Glycyl-L-glutamate [extracellular] + H2O [cytoplasm] => ADP [cytoplasm] + Glycyl-L-glutamate [cytoplasm] + H+ [cytoplasm] + phosphate [cytoplasm] | several | - | ERR2221304.contigs.RAST.CDS.741 or ERR2221304.contigs.RAST.CDS.947 or ERR2221304.contigs.RAST.CDS.2708 or ERR2221304.contigs.RAST.CDS.950 or ERR2221304.contigs.RAST.CDS.2710 or ERR2221304.contigs.RAST.CDS.739 or ERR2221304.contigs.RAST.CDS.948 or ERR2221304.contigs.RAST.CDS.2707 or ERR2221304.contigs.RAST.CDS.740 or ERR2221304.contigs.RAST.CDS.292 or ERR2221304.contigs.RAST.CDS.2711 or ERR2221304.contigs.RAST.CDS.927 or ERR2221304.contigs.RAST.CDS.952 or ERR2221304.contigs.RAST.CDS.1925 or ERR2221304.contigs.RAST.CDS.737 | -
Transport of Glycylleucine by the Apical Pept1 Amino Acid Transporters | Glycylleucine [extracellular] + H+ [extracellular] => Glycylleucine [cytoplasm] + H+ [cytoplasm] | several | - | ERR2221304.contigs.RAST.CDS.2708 or ERR2221304.contigs.RAST.CDS.947 or ERR2221304.contigs.RAST.CDS.741 or ERR2221304.contigs.RAST.CDS.950 or ERR2221304.contigs.RAST.CDS.2710 or ERR2221304.contigs.RAST.CDS.739 or ERR2221304.contigs.RAST.CDS.948 or ERR2221304.contigs.RAST.CDS.740 or ERR2221304.contigs.RAST.CDS.2707 or ERR2221304.contigs.RAST.CDS.292 or ERR2221304.contigs.RAST.CDS.2711 or ERR2221304.contigs.RAST.CDS.927 or ERR2221304.contigs.RAST.CDS.952 or ERR2221304.contigs.RAST.CDS.1925 or ERR2221304.contigs.RAST.CDS.737 | -
Glycyl-L-methionine transport via ABC system | ATP [cytoplasm] + Glycyl-L-methionine [extracellular] + H2O [cytoplasm] => ADP [cytoplasm] + Glycyl-L-methionine [cytoplasm] + H+ [cytoplasm] + phosphate [cytoplasm] | several | - | ERR2221304.contigs.RAST.CDS.2708 or ERR2221304.contigs.RAST.CDS.947 or ERR2221304.contigs.RAST.CDS.741 or ERR2221304.contigs.RAST.CDS.739 or ERR2221304.contigs.RAST.CDS.2710 or ERR2221304.contigs.RAST.CDS.950 or ERR2221304.contigs.RAST.CDS.948 or ERR2221304.contigs.RAST.CDS.2707 or ERR2221304.contigs.RAST.CDS.740 or ERR2221304.contigs.RAST.CDS.292 or ERR2221304.contigs.RAST.CDS.2711 or ERR2221304.contigs.RAST.CDS.927 or ERR2221304.contigs.RAST.CDS.952 or ERR2221304.contigs.RAST.CDS.1925 or ERR2221304.contigs.RAST.CDS.737 | -
Glycyl-L-phenylalanine transport via ABC system | ATP [cytoplasm] + Glycylphenylalanine [extracellular] + H2O [cytoplasm] => ADP [cytoplasm] + Glycylphenylalanine [cytoplasm] + H+ [cytoplasm] + phosphate [cytoplasm] | several | - | ERR2221304.contigs.RAST.CDS.947 or ERR2221304.contigs.RAST.CDS.2708 or ERR2221304.contigs.RAST.CDS.741 or ERR2221304.contigs.RAST.CDS.950 or ERR2221304.contigs.RAST.CDS.2710 or ERR2221304.contigs.RAST.CDS.739 or ERR2221304.contigs.RAST.CDS.948 or ERR2221304.contigs.RAST.CDS.2707 or ERR2221304.contigs.RAST.CDS.740 or ERR2221304.contigs.RAST.CDS.927 or ERR2221304.contigs.RAST.CDS.2711 or ERR2221304.contigs.RAST.CDS.292 or ERR2221304.contigs.RAST.CDS.1925 or ERR2221304.contigs.RAST.CDS.737 or ERR2221304.contigs.RAST.CDS.952 | -